Lipid metabolism > fatty acid biosynthesis > plastidial fatty acid synthase (ptFAS) system > elongation of exogenous fatty acid chains > medium-chain acyl-ACP synthetase
Chenopodium quinoa, MapMan bin assignment (PLAZA 5.0)

Identifier: 5.1.4.6.1
Parent bin: Lipid metabolism > fatty acid biosynthesis > plastidial fatty acid synthase (ptFAS) system > elongation of exogenous fatty acid chains

Genes assigned to this bin (2):
- LOC110711631 (probable acyl-activating enzyme 16, chloroplastic)
- LOC110714750 (probable acyl-activating enzyme 16, chloroplastic)
